3,4-dihydroxybenzoate biosynthesis in Trichoderma gamsii

Class: Aromatic compound metabolism. Proteins placed by automatic annotation (unreviewed entries).

Sub-pathway: 3,4-dihydroxybenzoate from 3-dehydroquinate
Step 1 of 2: 3-dehydroquinate dehydratase (EC 4.2.1.10). Genes: qutE (TGAM01_v206304, A0A2P4ZKK4)
  3-dehydroquinate = 3-dehydroshikimate + H2O [RHEA:21096]
